Organism: Morus notabilis
Source: PlantRegMap
Method: promoter scan with the factor's binding motif, no further support

Genes with the motif in their promoter (1237):
Aconitate, Chalcone, Disease, G-type, Germin-like, Glucose-6-phosphate/phosphate, L484_000042, L484_000089, L484_000119, L484_000140, L484_000142, L484_000178, L484_000238, L484_000350, L484_000351, L484_000374, L484_000412, L484_000442, L484_000457, L484_000509, L484_000576, L484_000610, L484_000638, L484_000652, L484_000736,
L484_000768, L484_000779, L484_000781, L484_000784, L484_000797, L484_000819, L484_000828, L484_000853, L484_000872, L484_000894, L484_000919, L484_000944, L484_001086, L484_001098, L484_001123, L484_001139, L484_001147, L484_001166, L484_001184, L484_001185, L484_001256, L484_001315, L484_001355, L484_001383, L484_001415,
L484_001436, L484_001441, L484_001479, L484_001543, L484_001606, L484_001630, L484_001678, L484_001681, L484_001694, L484_001708, L484_001728, L484_001766, L484_001811, L484_001841, L484_001848, L484_001875, L484_001932, L484_001934, L484_001970, L484_001981, L484_002065, L484_002079, L484_002089, L484_002125, L484_002126,
L484_002135, L484_002148, L484_002157, L484_002165, L484_002167, L484_002189, L484_002192, L484_002206, L484_002238, L484_002239, L484_002275, L484_002277, L484_002298, L484_002326, L484_002333, L484_002380, L484_002381, L484_002406, L484_002416, L484_002485, L484_002523, L484_002530, L484_002654, L484_002662, L484_002663,
L484_002665, L484_002697, L484_002742, L484_002791, L484_002829, L484_002834, L484_002844, L484_002866, L484_002870, L484_002880, L484_002908, L484_002910, L484_002918, L484_002992, L484_003001, L484_003013, L484_003041, L484_003058, L484_003071, L484_003129, L484_003173, L484_003183, L484_003221, L484_003279, L484_003325,
L484_003339, L484_003345, L484_003372, L484_003376, L484_003451, L484_003462, L484_003510, L484_003527, L484_003533, L484_003545, L484_003546, L484_003596, L484_003633, L484_003644, L484_003650, L484_003658, L484_003758, L484_003759, L484_003785, L484_003810, L484_003841, L484_003846, L484_003867, L484_003880, L484_003912,
L484_003914, L484_003926, L484_003927, L484_003935, L484_003968, L484_004087, L484_004126, L484_004138, L484_004141, L484_004150, L484_004156, L484_004194, L484_004200, L484_004207, L484_004208, L484_004254, L484_004255, L484_004279, L484_004314, L484_004338, L484_004340, L484_004460, L484_004462, L484_004471, L484_004533,
L484_004563, L484_004572, L484_004580, L484_004612, L484_004635, L484_004661, L484_004684, L484_004748, L484_004776, L484_004782, L484_004860, L484_004862, L484_004867, L484_004903, L484_005009, L484_005018, L484_005068, L484_005076, L484_005110, L484_005124, L484_005136, L484_005143, L484_005186, L484_005207, L484_005208,
L484_005210, L484_005228, L484_005243, L484_005276, L484_005314, L484_005324, L484_005329, L484_005347, L484_005349, L484_005405, L484_005433, L484_005438, L484_005487, L484_005498, L484_005499, L484_005506, L484_005539, L484_005540, L484_005542, L484_005566, L484_005625, L484_005633, L484_005649, L484_005668, L484_005669,
L484_005720, L484_005745, L484_005763, L484_005787, L484_005822, L484_005823, L484_005830, L484_005832, L484_005856, L484_005916, L484_005939, L484_005973, L484_005995, L484_006016, L484_006027, L484_006080, L484_006123, L484_006124, L484_006137, L484_006143, L484_006150, L484_006157, L484_006165, L484_006184, L484_006225,
L484_006266, L484_006322, L484_006332, L484_006368, L484_006369, L484_006387, L484_006398, L484_006401, L484_006426, L484_006492, L484_006495, L484_006497, L484_006540, L484_006574, L484_006576, L484_006586, L484_006628, L484_006635, L484_006646, L484_006700, L484_006789, L484_006802, L484_006811, L484_006853, L484_006877,
L484_006909, L484_006911, L484_006916, L484_006930, L484_007026, L484_007030, L484_007052, L484_007054, L484_007060, L484_007088, L484_007118, L484_007141, L484_007159, L484_007208, L484_007216, L484_007241, L484_007243, L484_007244, L484_007248, L484_007262, L484_007263, L484_007289, L484_007325, L484_007338, L484_007371,
L484_007453, L484_007460, L484_007461, L484_007472, L484_007481, L484_007494, L484_007528, L484_007600, L484_007618, L484_007627, L484_007640, L484_007641, L484_007647, L484_007658, L484_007697, L484_007700, L484_007701, L484_007716, L484_007740, L484_007781, L484_007813, L484_007850, L484_007878, L484_007908, L484_007921,
L484_007943, L484_007945, L484_007946, L484_007983, L484_008007, L484_008021, L484_008036, L484_008082, L484_008192, L484_008194, L484_008195, L484_008220, L484_008261, L484_008284, L484_008291, L484_008299, L484_008332, L484_008333, L484_008345, L484_008388, L484_008398, L484_008409, L484_008424, L484_008426, L484_008447,
L484_008452, L484_008475, L484_008504, L484_008519, L484_008531, L484_008535, L484_008553, L484_008555, L484_008563, L484_008590, L484_008627, L484_008631, L484_008645, L484_008649, L484_008650, L484_008656, L484_008659, L484_008665, L484_008680, L484_008692, L484_008780, L484_008795, L484_008846, L484_008886, L484_008917,
L484_008943, L484_008950, L484_008982, L484_009008, L484_009044, L484_009060, L484_009062, L484_009122, L484_009151, L484_009154, L484_009174, L484_009207, L484_009214, L484_009299, L484_009300, L484_009302, L484_009305, L484_009316, L484_009368, L484_009377, L484_009383, L484_009435, L484_009448, L484_009486, L484_009560,
L484_009569, L484_009573, L484_009620, L484_009624, L484_009652, L484_009671, L484_009676, L484_009677, L484_009691, L484_009712, L484_009729, L484_009730, L484_009731, L484_009732, L484_009791, L484_009792, L484_009803, L484_009804, L484_009806, L484_009811, L484_009818, L484_009837, L484_009847, L484_009884, L484_009886,
L484_009889, L484_009893, L484_009961, L484_009984, L484_010028, L484_010037, L484_010065, L484_010089, L484_010100, L484_010131, L484_010139, L484_010201, L484_010239, L484_010240, L484_010273, L484_010283, L484_010311, L484_010348, L484_010360, L484_010362, L484_010380, L484_010387, L484_010399, L484_010401, L484_010553,
L484_010558, L484_010585, L484_010591, L484_010611, L484_010659, L484_010660, L484_010676, L484_010704, L484_010715, L484_010725, L484_010747, L484_010749, L484_010755, L484_010763, L484_010766, L484_010821, L484_010833, L484_010867, L484_010882, L484_010893, L484_010914, L484_010917, L484_010942, L484_010968, L484_010976,
L484_010984, L484_011011, L484_011016, L484_011128, L484_011133, L484_011136, L484_011142, L484_011147, L484_011162, L484_011175, L484_011252, L484_011263, L484_011291, L484_011293, L484_011302, L484_011337, L484_011383, L484_011402, L484_011422, L484_011424, L484_011425, L484_011463, L484_011511, L484_011602, L484_011625,
L484_011668, L484_011674, L484_011691, L484_011717, L484_011732, L484_011768, L484_011825, L484_011831, L484_011835, L484_011840, L484_011848, L484_011856, L484_011860, L484_011867, L484_011883, L484_011889, L484_011891, L484_011907, L484_011922, L484_012012, L484_012040, L484_012054, L484_012074, L484_012095, L484_012127,
L484_012145, L484_012158, L484_012179, L484_012261, L484_012270, L484_012348, L484_012497, L484_012509, L484_012511, L484_012654, L484_012666, L484_012797, L484_012802, L484_012816, L484_012821, L484_012823, L484_012831, L484_012861, L484_012863, L484_012894, L484_012898, L484_012905, L484_012910, L484_012940, L484_012961,
L484_012965, L484_013000, L484_013005, L484_013027, L484_013059, L484_013087, L484_013099, L484_013110, L484_013117, L484_013175, L484_013195, L484_013213, L484_013273, L484_013274, L484_013324, L484_013348, L484_013359, L484_013382, L484_013400, L484_013406, L484_013414, L484_013420, L484_013433, L484_013445, L484_013459,
L484_013462, L484_013465, L484_013493, L484_013538, L484_013554, L484_013558, L484_013576, L484_013592, L484_013615, L484_013660, L484_013698, L484_013699, L484_013704, L484_013720, L484_013727, L484_013737, L484_013758, L484_013851, L484_013871, L484_013880, L484_013887, L484_013890, L484_013951, L484_013967, L484_013974,
L484_013992, L484_014005, L484_014062, L484_014085, L484_014133, L484_014144, L484_014159, L484_014167, L484_014183, L484_014185, L484_014188, L484_014212, L484_014222, L484_014229, L484_014236, L484_014282, L484_014289, L484_014291, L484_014354, L484_014367, L484_014383, L484_014403, L484_014410, L484_014429, L484_014460,
L484_014487, L484_014496, L484_014498, L484_014501, L484_014534, L484_014543, L484_014545, L484_014551, L484_014559, L484_014572, L484_014581, L484_014616, L484_014630, L484_014633, L484_014664, L484_014753, L484_014795, L484_014813, L484_014830, L484_014837, L484_014861, L484_014899, L484_014908, L484_014914, L484_014921,
L484_014990, L484_014995, L484_014996, L484_015048, L484_015111, L484_015112, L484_015113, L484_015125, L484_015178, L484_015222, L484_015231, L484_015245, L484_015246, L484_015252, L484_015286, L484_015310, L484_015313, L484_015350, L484_015357, L484_015369, L484_015382, L484_015414, L484_015461, L484_015470, L484_015485,
L484_015486, L484_015560, L484_015619, L484_015633, L484_015636, L484_015639, L484_015682, L484_015683, L484_015735, L484_015741, L484_015754, L484_015758, L484_015778, L484_015785, L484_015814, L484_015822, L484_015823, L484_015835, L484_015845, L484_015875, L484_015892, L484_015895, L484_015915, L484_015934, L484_015942,
L484_015943, L484_015949, L484_015980, L484_016072, L484_016084, L484_016130, L484_016183, L484_016200, L484_016211, L484_016224, L484_016230, L484_016254, L484_016285, L484_016309, L484_016364, L484_016398, L484_016428, L484_016456, L484_016481, L484_016493, L484_016514, L484_016527, L484_016535, L484_016540, L484_016601,
L484_016644, L484_016683, L484_016695, L484_016701, L484_016720, L484_016752, L484_016804, L484_016851, L484_016886, L484_016932, L484_016975, L484_017023, L484_017039, L484_017076, L484_017102, L484_017116, L484_017185, L484_017186, L484_017248, L484_017271, L484_017284, L484_017361, L484_017384, L484_017417, L484_017441,
L484_017461, L484_017476, L484_017481, L484_017490, L484_017496, L484_017510, L484_017517, L484_017556, L484_017574, L484_017603, L484_017682, L484_017686, L484_017717, L484_017748, L484_017783, L484_017790, L484_017794, L484_017798, L484_017818, L484_017859, L484_017867, L484_017928, L484_017929, L484_017975, L484_018067,
L484_018078, L484_018097, L484_018106, L484_018107, L484_018123, L484_018166, L484_018172, L484_018201, L484_018220, L484_018222, L484_018243, L484_018251, L484_018252, L484_018298, L484_018316, L484_018363, L484_018372, L484_018399, L484_018416, L484_018418, L484_018426, L484_018452, L484_018496, L484_018497, L484_018508,
L484_018512, L484_018516, L484_018535, L484_018623, L484_018634, L484_018638, L484_018656, L484_018667, L484_018701, L484_018705, L484_018729, L484_018760, L484_018771, L484_018817, L484_018844, L484_018852, L484_018860, L484_018921, L484_018928, L484_018951, L484_019005, L484_019059, L484_019061, L484_019093, L484_019110,
L484_019137, L484_019145, L484_019201, L484_019214, L484_019228, L484_019337, L484_019350, L484_019351, L484_019425, L484_019447, L484_019448, L484_019482, L484_019493, L484_019495, L484_019522, L484_019531, L484_019532, L484_019544, L484_019551, L484_019560, L484_019593, L484_019603, L484_019638, L484_019659, L484_019663,
L484_019669, L484_019676, L484_019691, L484_019706, L484_019719, L484_019727, L484_019768, L484_019773, L484_019776, L484_019789, L484_019805, L484_019812, L484_019850, L484_019881, L484_019920, L484_019936, L484_019941, L484_019942, L484_019947, L484_019962, L484_019974, L484_020014, L484_020026, L484_020035, L484_020040,
L484_020056, L484_020061, L484_020096, L484_020098, L484_020106, L484_020107, L484_020114, L484_020143, L484_020147, L484_020168, L484_020185, L484_020218, L484_020234, L484_020238, L484_020246, L484_020260, L484_020269, L484_020303, L484_020312, L484_020314, L484_020364, L484_020450, L484_020451, L484_020475, L484_020485,
L484_020491, L484_020505, L484_020540, L484_020551, L484_020577, L484_020583, L484_020591, L484_020596, L484_020624, L484_020671, L484_020715, L484_020758, L484_020793, L484_020830, L484_020865, L484_020909, L484_020912, L484_020935, L484_020945, L484_020959, L484_020971, L484_020988, L484_021014, L484_021044, L484_021048,
L484_021082, L484_021085, L484_021091, L484_021102, L484_021132, L484_021172, L484_021184, L484_021212, L484_021244, L484_021283, L484_021287, L484_021308, L484_021330, L484_021338, L484_021353, L484_021360, L484_021361, L484_021372, L484_021397, L484_021400, L484_021419, L484_021463, L484_021465, L484_021484, L484_021492,
L484_021545, L484_021551, L484_021598, L484_021622, L484_021711, L484_021736, L484_021751, L484_021778, L484_021796, L484_021828, L484_021852, L484_021910, L484_021938, L484_022000, L484_022020, L484_022033, L484_022041, L484_022068, L484_022196, L484_022277, L484_022289, L484_022336, L484_022348, L484_022414, L484_022415,
L484_022426, L484_022429, L484_022480, L484_022482, L484_022502, L484_022515, L484_022517, L484_022525, L484_022560, L484_022577, L484_022581, L484_022614, L484_022676, L484_022678, L484_022696, L484_022730, L484_022736, L484_022741, L484_022768, L484_022820, L484_022869, L484_022871, L484_022899, L484_022912, L484_022925,
L484_023005, L484_023020, L484_023046, L484_023053, L484_023066, L484_023083, L484_023114, L484_023120, L484_023175, L484_023195, L484_023309, L484_023346, L484_023373, L484_023398, L484_023419, L484_023441, L484_023442, L484_023506, L484_023513, L484_023536, L484_023560, L484_023569, L484_023591, L484_023624, L484_023626,
L484_023627, L484_023648, L484_023653, L484_023667, L484_023698, L484_023721, L484_023735, L484_023749, L484_023767, L484_023772, L484_023791, L484_023807, L484_023865, L484_023885, L484_023889, L484_023946, L484_023961, L484_024029, L484_024051, L484_024096, L484_024107, L484_024115, L484_024120, L484_024155, L484_024204,
L484_024293, L484_024305, L484_024328, L484_024338, L484_024352, L484_024385, L484_024394, L484_024403, L484_024435, L484_024439, L484_024441, L484_024465, L484_024473, L484_024479, L484_024481, L484_024501, L484_024511, L484_024558, L484_024561, L484_024569, L484_024594, L484_024608, L484_024642, L484_024666, L484_024702,
L484_024709, L484_024718, L484_024773, L484_024796, L484_024810, L484_024821, L484_024910, L484_024956, L484_024962, L484_024970, L484_024974, L484_024992, L484_025012, L484_025023, L484_025030, L484_025032, L484_025037, L484_025123, L484_025138, L484_025147, L484_025174, L484_025175, L484_025183, L484_025188, L484_025200,
L484_025201, L484_025232, L484_025233, L484_025284, L484_025317, L484_025322, L484_025329, L484_025341, L484_025399, L484_025417, L484_025457, L484_025463, L484_025475, L484_025510, L484_025521, L484_025545, L484_025578, L484_025596, L484_025622, L484_025702, L484_025746, L484_025785, L484_025803, L484_025847, L484_025902,
L484_025925, L484_025943, L484_025976, L484_025996, L484_026028, L484_026030, L484_026061, L484_026094, L484_026115, L484_026225, L484_026238, L484_026255, L484_026267, L484_026269, L484_026270, L484_026293, L484_026295, L484_026309, L484_026310, L484_026344, L484_026349, L484_026363, L484_026375, L484_026391, L484_026399,
L484_026428, L484_026490, L484_026515, L484_026553, L484_026585, L484_026592, L484_026600, L484_026606, L484_026608, L484_026669, L484_026670, L484_026687, L484_026720, L484_026722, L484_026758, L484_026759, L484_026810, L484_026820, L484_026825, L484_026846, L484_026902, L484_026944, L484_026962, L484_026963, L484_027035,
L484_027058, L484_027059, L484_027060, L484_027073, L484_027081, L484_027170, L484_027183, L484_027191, L484_027195, L484_027206, L484_027255, L484_027275, L484_027280, L484_027308, L484_027331, L484_027387, L484_027420, L484_027432, L484_027461, L484_027512, L484_027533, L484_027537, L484_027540, L484_027548, L484_027576,
L484_027589, L484_027615, L484_027621, L484_027656, L484_027663, L484_027680, L484_027733, L484_027746, L484_027812, L484_027817, L484_027830, L484_027843, L484_027858, L484_027862, L484_027873, L484_027904, L484_027928, L484_027931, L484_027942, L484_027956, L484_027974, L484_027975, L484_027982, L484_028040, L484_028048,
L484_028078, OTU, Probable, Protein, Putative, Ras-related, Retrovirus-related, Splicing, TMV, tRNA, UDP-glycosyltransferase, Uncharacterized

Regulon: L484_010531 targets
